Organism: Schrenkiella parvula
Source: MapMan bin assignment (PLAZA 5.0)

Genes assigned to this bin (2):
- Sp1g13990
- Sp5g35350

MapMan bin: Multi-process regulation > pyrophosphate homeostasis > proton-translocating pyrophosphatase (VHP1)
Identifier: 27.6.3
Parent bin: Multi-process regulation > pyrophosphate homeostasis
